AMP biosynthesis via salvage pathway in Photorhabdus temperata J3

Class: Purine metabolism. Proteins placed by automatic annotation (unreviewed entries).

Sub-pathway: AMP from ADP
Step 1 of 1: adenylate kinase (EC 2.7.4.3). Genes: adk (O185_03605, U7R552)
  AMP + ATP = 2 ADP [RHEA:12973]

Sub-pathway: AMP from adenine
Step 1 of 1: adenine phosphoribosyltransferase (EC 2.4.2.7). Genes: apt (O185_03580, U7R550)
  AMP + diphosphate = 5-phospho-alpha-D-ribose 1-diphosphate + adenine [RHEA:16609]
